One subsystem of EMBL GEMs Loktanella soesokkakensis CECT 8367, a genome-scale metabolic model of Loktanella soesokkakensis CECT 8367: 4 reactions and 1 gene.
The model file names no subsystems; reactions are grouped by the subsystem or pathway that their identifiers have in BiGG, VMH, KEGG or MetaCyc, so a group may be only a fragment of its pathway.

1. Galactose 1 phosphate uridylyltransferase, EC 2.7.7.64
   Alpha-D-Galactose 1-phosphate + H+ + UTP <=> Diphosphate + UDPgalactose  (cytosol)

2. Raffinose galactohydrolase, EC 3.2.1.22
   H2O + Raffinose => D-Galactose + Sucrose  (cytosol)
   Genes: CLV79_RS10975 [WP_085896998_1]

3. Beta-glucuronidase (tryptophanyl)
   H2O + Tryptophanyl-beta-D-glucuronide => D-Glucuronate + H+ + L-Tryptophan  (cytosol)

4. Glucuronosyltransferase (tryptophanyl)
   L-Tryptophan + UDP-D-glucuronate <=> UDP + Tryptophanyl-beta-D-glucuronide  (cytosol)

Subsystem: Galactose metabolism